GDP-alpha-D-mannose biosynthesis in Plasmodium relictum

Class: Nucleotide-sugar biosynthesis. Proteins placed by automatic annotation (unreviewed entries).

Sub-pathway: alpha-D-mannose 1-phosphate from D-fructose 6-phosphate
Step 2 of 2: phosphomannomutase (EC 5.4.2.8). Genes: PMM (PRELSG_0600800, A0A1J1H604)
  alpha-D-mannose 1-phosphate = D-mannose 6-phosphate [RHEA:11140]

Not placed at a step:
Other members. Genes: PRELSG_0116100 (A0A1J1H1R6), PRELSG_1330100 (A0A1J1HI35)
